EMBL GEMs Alcanivorax hongdengensis A 11 3, a genome-scale metabolic model of Alcanivorax hongdengensis A 11 3: subsystems with one or two reactions
The model file names no subsystems; reactions are grouped by the subsystem or pathway that their identifiers have in BiGG, VMH, KEGG or MetaCyc, so a group may be only a fragment of its pathway.

Benzoate degradation
1. 3-oxoadipyl-CoA thiolase, EC 2.3.1.174
   CoA + 3-Oxoadipyl-CoA => Acetyl-CoA + Succinyl-CoA  (cytosol)
   Genes: WP_008928362.1 or WP_008928600.1

Aminosugars metabolism
1. Phosphoacetylglucosamine mutase, EC 5.4.2.3
   N-Acetyl-D-glucosamine 6-phosphate <=> N-Acetyl-D-glucosamine 1-phosphate  (cytosol)

Carbohydrate Metabolism
1. Acetolactate decarboxylase, EC 4.1.1.5
   (S)-2-Acetolactate + H+ => CO2 + R Acetoin  (cytosol)

Transport of unknown mechanism
1. Acetamide transport, extracellular
   Acetamide [extracellular space] <=> Acetamide [cytosol]

Thiamine metabolism
1. 4 amino 5 hydroxymethyl 2 methylpyrimidine synthetase
   5-amino-1-(5-phospho-D-ribosyl)imidazole + 2 H+ => 4-Amino-5-hydroxymethyl-2-methylpyrimidine + Glycolaldehyde + Phosphate  (cytosol)
2. Thiaminase, EC 3.5.99.2
   H2O + Thiamin => 4-Amino-5-hydroxymethyl-2-methylpyrimidine + 4-Methyl-5-(2-hydroxyethyl)-thiazole + H+  (cytosol)

Coenzymes and prosthetic groups
1. 4 amino 5 hydroxymethyl 2 methylpyrimidine synthetase
   5-amino-1-(5-phospho-D-ribosyl)imidazole + H2O => 4-Amino-5-hydroxymethyl-2-methylpyrimidine + Glycolaldehyde + 0.5 O2 + Phosphate  (cytosol)

Stickland Reaction
1. D-alanine transaminase, EC 2.6.1.21
   2-Oxoglutarate + D-Alanine <=> D-Glutamate + Pyruvate  (cytosol)
   Genes: WP_008927776.1

Glycerolipid metabolism
1. Alcohol dehydrogenase  glycerol  NADP, EC 1.1.1.72
   D-Glyceraldehyde + H+ + NADPH => Glycerol + NADP+  (cytosol)
   Genes: WP_008929850.1
2. D-Glyceraldehyde dehydrogenase, EC 1.2.1.3
   D-Glyceraldehyde + H2O + NAD+ => (R)-Glycerate + 2 H+ + NADH  (cytosol)
   Genes: WP_008928830.1

Redox Metabolism
1. Peroxidase (multiple substrates), EC 1.11.1.7
   Hydrogen peroxide + Methanol => Formaldehyde + 2 H2O  (cytosol)
   Genes: WP_040297316.1
2. Aldehyde dehydrogenase  formaldehyde  NAD, EC 1.2.1.46
   Formaldehyde + H2O + NAD+ => Formate + 2 H+ + NADH  (cytosol)
   Genes: WP_008929849.1

Glycine, serine and threonine metabolism
1. Betaine-aldehyde dehydrogenase, EC 1.2.1.8
   Betaine aldehyde + H2O + NAD+ => Glycine betaine + 2 H+ + NADH  (cytosol)
   Genes: WP_008928256.1
2. SER AL, EC 4.3.1.19
   L-Serine => H+ + Pyruvate + Ammonia  (cytosol)
   Genes: WP_008930229.1

Transport, ABC system
1. Choline sulfate ABC transporter
   ATP [cytosol] + H2O [cytosol] + Choline sulfate [periplasm] => ADP [cytosol] + H+ [cytosol] + Phosphate [cytosol] + Choline sulfate [cytosol]
2. Urea transport via ABC system (periplasm)
   ATP [cytosol] + H2O [cytosol] + Urea [periplasm] => ADP [cytosol] + H+ [cytosol] + Phosphate [cytosol] + Urea [cytosol]
   Genes: WP_008927401.1 and WP_008927403.1 and WP_008927404.1 and WP_008927802.1 and WP_051011734.1

Alternate Carbon and Nitrogen source, Amines and Polyamines Metabolism
1. CHOLINE-SULFATASE-RXN, EC 3.1.6.6
   H2O + Choline sulfate => Choline + H+ + Sulfate  (cytosol)
   Genes: WP_008928499.1

Purine metabolism
1. Deoxyadenosine kinase, EC 2.7.1.76
   ATP + Deoxyadenosine => ADP + DAMP + H+  (cytosol)
2. Deoxyguanosine kinase, EC 2.7.1.113, 2.7.1.145, 2.7.1.74
   ATP + Deoxyguanosine => ADP + DGMP + H+  (cytosol)
   Genes: WP_008927842.1

Pyrimidine metabolism
1. DCTP deaminase, EC 3.5.4.13
   CTP + H+ + H2O => Ammonium + UTP  (cytosol)
   Genes: WP_008928374.1

Fatty Acid Metabolism
1. Palmitoyl CoA desaturase  n C160CoA   n C161CoA, EC 1.14.19.1
   H+ + NADPH + O2 + Palmitoyl-CoA (n-C16:0CoA) => 2 H2O + Hexadecenoyl-CoA (n-C16:1CoA) + NADP+  (cytosol)
   Genes: WP_008927560.1
2. PLCD
   H2O + Phosphatidyl 1D myo inositol => 1,2-Diacyl-sn-glycerol (dihexadecanoyl, n-C16:0) + H+ + 1D-myo-Inositol 1-phosphate  (cytosol)

Nucleotides and nucleic acids
1. Deoxyinosine kinase
   ATP + Deoxyinosine => ADP + DIMP  (cytosol)
   Genes: WP_008927842.1

Methane metabolism
1. Formate dehydrogenase, EC 1.2.1.2
   Formate + NAD+ => CO2 + NADH  (cytosol)
   Genes: WP_008928649.1 and WP_008928651.1

Sulfur metabolism
1. FMNH2 dependent monooxygenase
   Reduced FMN + O2 + Taurine => Aminoacetaldehyde + FMN + H+ + H2O + Sulfite  (cytosol)
2. Metanesulfonate reductase  NADPH2, EC 1.8.2.2
   3 H2O + 3 NADP+ + Methanethiol <=> 4 H+ + Methanesulfonate + 3 NADPH  (cytosol)

Energy Metabolism
1. Quinon:iron(III) oxidoreductase
   2 Fe3+ [extracellular space] + Ubiquinol [cytosol] => 2 Fe2+ [extracellular space] + 2 H+ [extracellular space] + Ubiquinone [cytosol]

Photosynthesis
1. Ferredoxin---NADP+ reductase, EC 1.18.1.2
   H+ + NADP+ + 2 Reduced ferredoxin <=> NADPH + 2 Oxidized ferredoxin  (cytosol)

Membrane Metabolism
1. GGLUCT2
   5 L Glutamyl L alanine => L-Alanine + 5-Oxoproline  (cytosol)

Glyoxylate and dicarboxylate metabolism
1. Glycolate oxidase, EC 1.1.3.15
   Glycolate + O2 => Glyoxylate + Hydrogen peroxide  (cytosol)
   Genes: WP_008930146.1

Glutathione metabolism
1. Glutathione peridoxase, EC 1.11.1.9
   2 Reduced glutathione + Hydrogen peroxide => Oxidized glutathione + 2 H2O  (cytosol)
   Genes: WP_008927195.1 or WP_008929502.1
2. 5-Oxoproline amidohydrolase (ATP-hydrolysing) (ir), EC 3.5.2.9
   ATP + 2 H2O + 5-Oxoproline => ADP + L-Glutamate + H+ + Phosphate  (cytosol)
   Genes: WP_008929535.1

Tyrosine metabolism
1. 2-hydroxyhepta-2,4-diene-1,7-dioate isomerase
   2-Hydroxyhepta-2-4-dienedioate <=> 2-Oxohept-3-ene-1,7-dioate  (cytosol)
   Genes: WP_008930145.1

Terpenoid backbone biosynthesis
1. Hydroxymethylglutaryl-CoA lyase, EC 4.1.3.4
   Hydroxymethylglutaryl CoA => Acetoacetate + Acetyl-CoA  (cytosol)
   Genes: WP_008928801.1

Citrate cycle (TCA cycle)
1. Isocitrate dehydrogenase (NAD), EC 1.1.1.41
   Isocitrate + NAD+ <=> 2-Oxoglutarate + CO2 + NADH  (cytosol)
   Genes: WP_008927444.1

Channel-type facilitator
1. Potassium transport out via proton antiport
   Potassium [cytosol] + H+ [extracellular space] => H+ [cytosol] + Potassium [extracellular space]
   Genes: WP_008930366.1 or WP_008930367.1 or WP_008930368.1 or WP_008930370.1 or WP_008930371.1
2. Nitrite transport, extracellular
   Nitrite [cytosol] => Nitrite [extracellular space]
   Genes: WP_008928000.1

Nucleotide Metabolism
1. 5-Methylcytosine aminohydrolase, EC 3.5.4.1
   H+ + H2O + 5-Methylcytosine <=> Ammonium + Thymine  (cytosol)
   Genes: WP_008927639.1

Polyprenyl Metabolism
1. 2C-methyl-D-erythritol 2,4 cyclodiphosphate dehydratase
   2-C-methyl-D-erythritol 2,4-cyclodiphosphate + H+ => 1-hydroxy-2-methyl-2-(E)-butenyl 4-diphosphate + H2O  (cytosol)
   Genes: WP_008927660.1

Other
1. Ammomnium proton dissociation
   H+ + Ammonia <=> Ammonium  (cytosol)
   Genes: none (spontaneous)

Biomass and maintenance functions
1. Nucleoside-triphosphatase (ATP), EC 3.6.4.9
   ATP + H2O => ADP + H+ + Phosphate  (cytosol)
   Genes: WP_008927316.1 or WP_008927870.1 or WP_040296676.1
2. ATP maintenance requirement, EC 3.6.1.15, 3.6.1.3, 3.6.1.5
   ATP + H2O => ADP + H+ + Phosphate  (cytosol)
   Genes: none (spontaneous)

Membrane bioenergetics
1. Nitrate reductase
   2 H+ [cytosol] + Nitrate [cytosol] + Menaquinol 7 [cytosol] => H2O [cytosol] + Nitrite [cytosol] + 2 H+ [extracellular space] + Menaquinone 7 [cytosol]

Nitrite metabolism
1. NTRARz
   Nitrate + Reduced thioredoxin => H2O + Nitrite + Oxidized thioredoxin  (cytosol)
   Genes: WP_008929533.1

Amino Acid Metabolism
1. Ornithine transacetylase, EC 2.3.1.35
   N2-Acetyl-L-ornithine + L-Glutamate <=> N-Acetyl-L-glutamate + Ornithine  (cytosol)
   Genes: WP_008929108.1
2. Phosphoserine:homoserine phosphotransferase
   L-Homoserine + O-Phospho-L-serine => O-Phospho-L-homoserine + L-Serine  (cytosol)
   Genes: WP_008928550.1

Gluconeogenesis
1. Pyruvate dehydrogenase (lipoamide), EC 1.2.4.1
   H+ + Pyruvate + Lipoamide => CO2 + S-Acetyldihydrolipoamide  (cytosol)
   Genes: WP_008929095.1
2. Pyruvate dehydrogenase (dihydrolipoamide) reversible, EC 2.3.1.12
   CoA + S-Acetyldihydrolipoamide <=> Acetyl-CoA + Dihydrolipoamide  (cytosol)
   Genes: WP_008929093.1

Respiration
1. Polyphosphate kinase
   ATP + Diphosphate => ADP + Inorganic triphosphate  (cytosol)
   Genes: WP_008927347.1 or WP_008928244.1
2. Polyphosphate kinase
   ATP + Phosphate => ADP + Diphosphate  (cytosol)
   Genes: WP_008928244.1

Putative Transporters
1. 3-phenylpropionate transport via proton symport, reversible
   H+ [extracellular space] + Phenylpropanoate [extracellular space] <=> H+ [cytosol] + Phenylpropanoate [cytosol]
   Genes: WP_008928472.1

Vitamin B6 metabolism
1. Pyridoxine oxidase, EC 1.4.3.5
   O2 + Pyridoxine => Hydrogen peroxide + Pyridoxal  (cytosol)
   Genes: WP_008927313.1 or WP_008927414.1

Pyridoxine Metabolism
1. Pyridoxal oxidase, EC 1.4.3.5
   2 Hydrogen peroxide + Pyridoxamine => 2 H2O + Ammonium + 0.5 O2 + Pyridoxal  (cytosol)
   Genes: WP_008927414.1

Nucleotides
1. Sulfate adenylyltransferase, EC 2.7.7.4
   ATP + H+ + Sulfate => Adenosine 5'-phosphosulfate + Diphosphate  (cytosol)
   Genes: WP_040297022.1

Alanine, aspartate and glutamate metabolism
1. Serine-pyruvate aminotransferase, EC 2.6.1.51
   Pyruvate + L-Serine <=> L-Alanine + Hydroxypyruvate  (cytosol)
   Genes: WP_008928032.1

Oxidoreduction of electron transfer metabolites
1. Succinyl-coA reductase (NADPH), EC 1.2.1.76
   H+ + NADPH + Succinyl-CoA <=> CoA + NADP+ + Succinic semialdehyde  (cytosol)
   Genes: WP_008929172.1

Phosphate and sulfur
1. Sulfite reductase  NADPH2, EC 1.8.1.2
   4 H+ + 3 NADPH + Sulfite => 3 H2O + Hydrogen sulfide + 3 NADP+  (cytosol)
   Genes: WP_008930313.1 or WP_040297308.1

Cofactor and Prosthetic Group Metabolism
1. Hydrogen peroxide reductase (thioredoxin), EC 1.11.1.16
   Hydrogen peroxide + Reduced thioredoxin => 2 H2O + Oxidized thioredoxin  (cytosol)
   Genes: (WP_008927350.1 and WP_008929355.1) or (WP_008928783.1 and WP_008929355.1)

Tryptophan metabolism
1. Tryptophan transaminase, EC 2.6.1.27
   2-Oxoglutarate + L-Tryptophan <=> L-Glutamate + Indolepyruvate  (cytosol)
   Genes: WP_008929167.1